Hydrogen sulfide biosynthesis in Sphaerisporangium siamense

Class: Sulfur metabolism. Proteins placed by automatic annotation (unreviewed entries).

Sub-pathway: sulfite from sulfate
Step 1 of 3: sulfate adenylyltransferase (EC 2.7.7.4). Genes: cysN (BJ982_002281, A0A7W7D5U7)
  sulfate + ATP + H(+) = adenosine 5'-phosphosulfate + diphosphate [RHEA:18133]
